Thiamine diphosphate biosynthesis in Roseovarius spongiae

Class: Cofactor biosynthesis. Proteins placed by automatic annotation (unreviewed entries).

Sub-pathway: 4-methyl-5-(2-phosphoethyl)-thiazole from 5-(2-hydroxyethyl)-4-methylthiazole
Step 1 of 1: hydroxyethylthiazole kinase (EC 2.7.1.50). Genes: thiM (D6850_01085, A0A3A8BAK3)
  5-(2-hydroxyethyl)-4-methylthiazole + ATP = 4-methyl-5-(2-phosphooxyethyl)-thiazole + ADP + H(+) [RHEA:24212]

Sub-pathway: thiamine phosphate from 4-amino-2-methyl-5-diphosphomethylpyrimidine and 4-methyl-5-(2-phosphoethyl)-thiazole
Step 1 of 1: thiamine phosphate synthase (EC 2.5.1.3). Genes: thiE (D6850_01090, A0A3A8AVB8)
  2-(2-carboxy-4-methylthiazol-5-yl)ethyl phosphate + 4-amino-2-methyl-5-(diphosphooxymethyl)pyrimidine + 2 H(+) = thiamine phosphate + CO2 + diphosphate [RHEA:47848]
  2-[(2R,5Z)-2-carboxy-4-methylthiazol-5(2H)-ylidene]ethyl phosphate + 4-amino-2-methyl-5-(diphosphooxymethyl)pyrimidine + 2 H(+) = thiamine phosphate + CO2 + diphosphate [RHEA:47844]
  4-methyl-5-(2-phosphooxyethyl)-thiazole + 4-amino-2-methyl-5-(diphosphooxymethyl)pyrimidine + H(+) = thiamine phosphate + diphosphate [RHEA:22328]

Not placed at a step:
Other members. Genes: thiD (D6850_01095, A0A3A8B594)
